Organism: Paracoccus halophilus. Proteins placed by automatic annotation (unreviewed entries).

Sub-pathway: cob(II)yrinate a,c-diamide from precorrin-2 (aerobic route)
Step 9 of 10: hydrogenobyrinic acid a,c-diamide synthase (glutamine-hydrolyzing) (EC 6.3.5.9). Genes: cobB (IT41_06420, A0A099F3V3)
  hydrogenobyrinate + 2 L-glutamine + 2 ATP + 2 H2O = hydrogenobyrinate a,c-diamide + 2 L-glutamate + 2 ADP + 2 phosphate + 2 H(+) [RHEA:12544]

Sub-pathway: adenosylcobalamin from cob(II)yrinate a,c-diamide
Step 2 of 7: corrinoid adenosyltransferase (EC 2.5.1.17). Genes: IT41_17240 (A0A099EX85), IT41_06360 (A0A099F591)
  2 cob(II)alamin + reduced [electron-transfer flavoprotein] + 2 ATP = 2 adenosylcob(III)alamin + 2 triphosphate + oxidized [electron-transfer flavoprotein] + 3 H(+) [RHEA:28671]
  2 cob(II)yrinate a,c diamide + reduced [electron-transfer flavoprotein] + 2 ATP = 2 adenosylcob(III)yrinate a,c-diamide + 2 triphosphate + oxidized [electron-transfer flavoprotein] + 3 H(+) [RHEA:11528]
Step 5 of 7: adenosylcobinamide-phosphate guanylyltransferase (EC 2.7.7.62); adenosylcobinamide kinase (EC 2.7.1.156). Genes: IT41_02825 (A0A099F765)
  adenosylcob(III)inamide phosphate + GTP + H(+) = adenosylcob(III)inamide-GDP + diphosphate [RHEA:22712]
  adenosylcob(III)inamide + ATP = adenosylcob(III)inamide phosphate + ADP + H(+) [RHEA:15769]
  adenosylcob(III)inamide + GTP = adenosylcob(III)inamide phosphate + GDP + H(+) [RHEA:15765]
Step 7 of 7: adenosylcobinamide-GDP ribazoletransferase (EC 2.7.8.26). Genes: cobS (IT41_02815, A0A099F6N4)
  alpha-ribazole + adenosylcob(III)inamide-GDP = adenosylcob(III)alamin + GMP + H(+) [RHEA:16049]
  alpha-ribazole 5'-phosphate + adenosylcob(III)inamide-GDP = adenosylcob(III)alamin 5'-phosphate + GMP + H(+) [RHEA:23560]

Not placed at a step:
Member: threonine-phosphate decarboxylase (EC 4.1.1.81). Genes: IT41_09515 (A0A099F2X2)
  O-phospho-L-threonine + H(+) = (R)-1-aminopropan-2-yl phosphate + CO2 [RHEA:11492]
Other members. Genes: cobQ (IT41_17495, A0A099EWU7), cobD (IT41_11885, A0A099F191), IT41_06390 (A0A099F3U9), cobH (IT41_06385, A0A099F428), IT41_06415 (A0A099F4P7), IT41_06395 (A0A099F597), IT41_06405 (A0A099F5H3), IT41_06400 (A0A099F5H9)

Pathway: adenosylcobalamin biosynthesis (cofactor biosynthesis) in Paracoccus halophilus.
